A KEGG organism pathway
Organism: Kluyvera ascorbata (Prokaryotes > Bacteria > Enterobacteria > Kluyvera)
Genes are placed on KEGG's reference pathway by orthology. The organism may not use every step.

[Reactions]
  Geraniol => Geranial. Geraniol + NADP+ <=> Geranial + NADPH + H+ (R03581, EC 1.1.1.183). Catalysed by alcohol/geraniol dehydrogenase (NADP+): KATP_40060.
  7-Methyl-3-oxo-6-octenoyl-CoA => 5-Methylhex-4-enoyl-CoA. 7-Methyl-3-oxo-6-octenoyl-CoA + CoA <=> 5-Methylhex-4-enoyl-CoA + Acetyl-CoA (R08091, EC 2.3.1.16). Catalysed by acetyl-CoA acyltransferase: fadI (KATP_13340), fadA (KATP_43050).
  (2E)-5-Methylhexa-2,4-dienoyl-CoA => 3-Hydroxy-5-methylhex-4-enoyl-CoA. (2E)-5-Methylhexa-2,4-dienoyl-CoA + H2O <=> 3-Hydroxy-5-methylhex-4-enoyl-CoA (R08093, EC 4.2.1.17). Catalysed by enoyl-CoA hydratase: KATP_22140; 3-hydroxyacyl-CoA dehydrogenase / enoyl-CoA hydratase / 3-hydroxybutyryl-CoA epimerase: fadJ (KATP_13350); 3-hydroxyacyl-CoA dehydrogenase / enoyl-CoA hydratase / 3-hydroxybutyryl-CoA epimerase / enoyl-CoA isomerase: fadB (KATP_43040).
  3-Hydroxy-5-methylhex-4-enoyl-CoA => 5-Methyl-3-oxo-4-hexenoyl-CoA. 3-Hydroxy-5-methylhex-4-enoyl-CoA + NAD+ <=> 5-Methyl-3-oxo-4-hexenoyl-CoA + NADH + H+ (R08094, EC 1.1.1.35). Catalysed by 3-hydroxyacyl-CoA dehydrogenase / enoyl-CoA hydratase / 3-hydroxybutyryl-CoA epimerase: fadJ; 3-hydroxyacyl-CoA dehydrogenase / enoyl-CoA hydratase / 3-hydroxybutyryl-CoA epimerase / enoyl-CoA isomerase: fadB.
  5-Methyl-3-oxo-4-hexenoyl-CoA => 3-Methylcrotonyl-CoA. 5-Methyl-3-oxo-4-hexenoyl-CoA + CoA <=> 3-Methylcrotonyl-CoA + Acetyl-CoA (R08095, EC 2.3.1.16). Catalysed by acetyl-CoA acyltransferase: fadI, fadA.
  cis-2-Methyl-5-isopropylhexa-2,5-dienoyl-CoA => 3-Hydroxy-2,6-dimethyl-5-methylene-heptanoyl-CoA. cis-2-Methyl-5-isopropylhexa-2,5-dienoyl-CoA + H2O <=> 3-Hydroxy-2,6-dimethyl-5-methylene-heptanoyl-CoA (R06411, EC 4.2.1.17). Catalysed by enoyl-CoA hydratase: KATP_22140; 3-hydroxyacyl-CoA dehydrogenase / enoyl-CoA hydratase / 3-hydroxybutyryl-CoA epimerase: fadJ; 3-hydroxyacyl-CoA dehydrogenase / enoyl-CoA hydratase / 3-hydroxybutyryl-CoA epimerase / enoyl-CoA isomerase: fadB.
  trans-2-Methyl-5-isopropylhexa-2,5-dienoyl-CoA => 3-Hydroxy-2,6-dimethyl-5-methylene-heptanoyl-CoA. trans-2-Methyl-5-isopropylhexa-2,5-dienoyl-CoA + H2O <=> 3-Hydroxy-2,6-dimethyl-5-methylene-heptanoyl-CoA (R06412, EC 4.2.1.17). Catalysed by enoyl-CoA hydratase: KATP_22140; 3-hydroxyacyl-CoA dehydrogenase / enoyl-CoA hydratase / 3-hydroxybutyryl-CoA epimerase: fadJ; 3-hydroxyacyl-CoA dehydrogenase / enoyl-CoA hydratase / 3-hydroxybutyryl-CoA epimerase / enoyl-CoA isomerase: fadB.
  Nerol => cis-Citral. Nerol + NADP+ <=> cis-Citral + NADPH + H+ (R08083, EC 1.1.1.183). Catalysed by alcohol/geraniol dehydrogenase (NADP+): KATP_40060.

Name of this pathway: Pinene, camphor and geraniol degradation - Kluyvera ascorbata
KEGG pathway kas00907
Class: Metabolism > Metabolism of terpenoids and polyketides
